Organism: Vaccinium macrocarpon
Source: MapMan bin assignment (PLAZA 5.0)

Genes assigned to this bin (1):
- vmacro04773

MapMan bin: RNA processing > RNA modification > tRNA methylation > TRM9-TRM112 tRNA uridine-methyltransferase complex > component TRM9
Identifier: 16.5.7.4.1
Parent bin: RNA processing > RNA modification > tRNA methylation > TRM9-TRM112 tRNA uridine-methyltransferase complex
